Solute transport > porins > voltage-gated anion channel (VDAC)
Glycine max, MapMan bin assignment (PLAZA 5.0)

Identifier: 24.4.1
Parent bin: Solute transport > porins

Genes assigned to this bin (15):
LOC100170728, LOC100170756, LOC100777928, LOC100784432, LOC100787061, LOC100787662, LOC100790270, LOC100790578, LOC100794992, LOC100797369, LOC100802449, LOC100803984, LOC100805016, LOC100805522, LOC100818855
